# Riboflavin metabolism - Tenacibaculum ovolyticum
KEGG pathway tov00740
Organism: Tenacibaculum ovolyticum (Prokaryotes > Bacteria > Bacteroidota > Tenacibaculum)
Genes are placed on KEGG's reference pathway by orthology. The organism may not use every step.
Class: Metabolism > Metabolism of cofactors and vitamins

Riboflavin biosynthesis, plants and bacteria, GTP => riboflavin/FMN/FAD (module M00125, partly present)
1. GTP => 2,5-Diamino-6-(5-phospho-D-ribosylamino)pyrimidin-4(3H)-one. GTP + 4 H2O <=> Formate + 2,5-Diamino-6-(5-phospho-D-ribosylamino)pyrimidin-4(3H)-one + 2 Orthophosphate (R00425, EC 3.5.4.25). Catalysed by 3,4-dihydroxy 2-butanone 4-phosphate synthase / GTP cyclohydrolase II: ribB (PG911_11835).
2. 2,5-Diamino-6-(5-phospho-D-ribosylamino)pyrimidin-4(3H)-one => 5-Amino-6-(5'-phosphoribosylamino)uracil. 2,5-Diamino-6-(5-phospho-D-ribosylamino)pyrimidin-4(3H)-one + H2O <=> 5-Amino-6-(5'-phosphoribosylamino)uracil + Ammonia (R03459, EC 3.5.4.26). Catalysed by diaminohydroxyphosphoribosylaminopyrimidine deaminase / 5-amino-6-(5-phosphoribosylamino)uracil reductase: ribD (PG911_09480).
3. 5-Amino-6-(5'-phosphoribosylamino)uracil => 5-Amino-6-(5'-phospho-D-ribitylamino)uracil. 5-Amino-6-(5'-phospho-D-ribitylamino)uracil + NADP+ <=> 5-Amino-6-(5'-phosphoribosylamino)uracil + NADPH + H+ (R03458, EC 1.1.1.193). Catalysed by diaminohydroxyphosphoribosylaminopyrimidine deaminase / 5-amino-6-(5-phosphoribosylamino)uracil reductase: ribD.
4. 5-Amino-6-(5'-phospho-D-ribitylamino)uracil => 5-Amino-6-(1-D-ribitylamino)uracil. Reaction R07280. No gene is listed for this step.
5. New starting compound: D-Ribulose 5-phosphate => L-3,4-Dihydroxybutan-2-one 4-phosphate. D-Ribulose 5-phosphate <=> L-3,4-Dihydroxybutan-2-one 4-phosphate + Formate (R07281, EC 4.1.99.12). Catalysed by 3,4-dihydroxy 2-butanone 4-phosphate synthase: ribB (PG911_14045); 3,4-dihydroxy 2-butanone 4-phosphate synthase / GTP cyclohydrolase II: ribB.
6. 5-Amino-6-(1-D-ribitylamino)uracil + L-3,4-Dihydroxybutan-2-one 4-phosphate => 6,7-Dimethyl-8-(D-ribityl)lumazine. 5-Amino-6-(1-D-ribitylamino)uracil + L-3,4-Dihydroxybutan-2-one 4-phosphate <=> 6,7-Dimethyl-8-(D-ribityl)lumazine + 2 H2O + Orthophosphate (R04457, EC 2.5.1.78). Catalysed by 6,7-dimethyl-8-ribityllumazine synthase: ribH (PG911_05440).
7. 6,7-Dimethyl-8-(D-ribityl)lumazine => Riboflavin. 2 6,7-Dimethyl-8-(D-ribityl)lumazine <=> Riboflavin + 5-Amino-6-(1-D-ribitylamino)uracil (R00066, EC 2.5.1.9). Catalysed by riboflavin synthase: PG911_01960.
8. Riboflavin => FMN. ATP + Riboflavin <=> ADP + FMN (R00549, EC 2.7.1.26). Catalysed by riboflavin kinase / FMN adenylyltransferase: PG911_18220.
9. FMN => FAD. ATP + FMN <=> Diphosphate + FAD (R00161, EC 2.7.7.2). Catalysed by riboflavin kinase / FMN adenylyltransferase: PG911_18220.

Further reactions
Reduced FMN => Dimethylbenzimidazole. Reduced FMN + Oxygen <=> Dimethylbenzimidazole + D-Erythrose 4-phosphate + H2O (R09083, EC 1.13.11.79). Catalysed by 5,6-dimethylbenzimidazole synthase: bluB (PG911_07445).
